Thymidylate biosynthesis in Salinimicrobium tongyeongense HN-2-9-2

Genome GCF_026109735.1 (Bacteroidota); 2 of 7 orthologous groups present.

- Dut, dUTP pyrophosphatase (dUTPase) (COG0756; EC 3.6.1.23): JRG66_RS07075 (WP_265165198.1, 143 aa)
  dUTP + H2O = dUMP + diphosphate + H(+)
- ThyA, Thymidylate synthase (COG0207; EC 2.1.1.45): JRG66_RS04800 (WP_265164637.1, 274 aa)
  dUMP + (6R)-5,10-methylene-5,6,7,8-tetrahydrofolate = 7,8-dihydrofolate + dTMP
Not found in this genome: NrdD (COG1328), Dcd (COG0717), Dut2 (COG4508), ThyX (COG1351), Tmk (COG0125)
